PpGpp biosynthesis in Neptunomonas qingdaonensis

Class: Purine metabolism. Proteins placed by automatic annotation (unreviewed entries).

Sub-pathway: ppGpp from GDP
Step 1 of 1: guanosine-3',5'-bis(diphosphate) 3'-diphosphatase (EC 3.1.7.2). Genes: SAMN05216175_11650 (A0A1I2VC54)
  guanosine 3',5'-bis(diphosphate) + H2O = GDP + diphosphate + H(+) [RHEA:14253]
